One subsystem of AGORA2 Paeniclostridium sordellii R27882, a genome-scale metabolic model of Paeniclostridium sordellii R27882, version 2.01: 5 reactions and 5 genes.
Reactions are grouped by the subsystem they have in other AGORA2 strains.

reaction | equation | compartment | EC | gene rule | PMID
D-Fructose 1-Phosphate D-Glyceraldehyde-3-Phosphate-Lyase | D-Fructose 1-phosphate ⇌ Dihydroxyacetone phosphate + D-Glyceraldehyde | cytoplasm | 4.1.2.13 | Paeniclostridium_sordellii_R27882__.RAST.CDS.3037 | -
L-fucose isomerase | L-fucose ⇌ L-fuculose | cytoplasm | 5.3.1.25 | Paeniclostridium_sordellii_R27882__.RAST.CDS.1469 | -
L-fuculokinase | ATP + L-fuculose → ADP + L-Fuculose 1-phosphate + H+ | cytoplasm | 2.7.1.51 | Paeniclostridium_sordellii_R27882__.RAST.CDS.1470 | -
Alpha-galactosidase (EC 3.2.1.22) | H2O + mannotriose (beta-1,4) ⇌ D-Galactose + Melibiose | cytoplasm | 3.2.1.22 | Paeniclostridium_sordellii_R27882__.RAST.CDS.649 | -
Phosphomannomutase | D-Mannose 1-phosphate ⇌ D-Mannose 6-phosphate | cytoplasm | 5.4.2.8 | Paeniclostridium_sordellii_R27882__.RAST.CDS.2100 | -

Genes: Paeniclostridium_sordellii_R27882__.RAST.CDS.3037, Paeniclostridium_sordellii_R27882__.RAST.CDS.1469, Paeniclostridium_sordellii_R27882__.RAST.CDS.1470, Paeniclostridium_sordellii_R27882__.RAST.CDS.649, Paeniclostridium_sordellii_R27882__.RAST.CDS.2100

Subsystem: Fructose and mannose metabolism